Organism: Buchnera aphidicola (Therioaphis trifolii). Proteins placed by automatic annotation (unreviewed entries).

Sub-pathway: D-glyceraldehyde 3-phosphate and glycerone phosphate from D-glucose
Step 2 of 4: glucose-6-phosphate isomerase (EC 5.3.1.9). Genes: pgi (D9V81_02000, A0A4D6YKT2)
  alpha-D-glucose 6-phosphate = beta-D-fructose 6-phosphate [RHEA:11816]
Step 3 of 4: 6-phosphofructokinase (EC 2.7.1.11). Genes: pfkA (D9V81_01065, A0A4D6YB99)
  beta-D-fructose 6-phosphate + ATP = beta-D-fructose 1,6-bisphosphate + ADP + H(+) [RHEA:16109]
Step 4 of 4: fructose-bisphosphate aldolase (EC 4.1.2.13). Genes: D9V81_01515 (A0A4D6YGD8)
  beta-D-fructose 1,6-bisphosphate = D-glyceraldehyde 3-phosphate + dihydroxyacetone phosphate [RHEA:14729]

Sub-pathway: D-glyceraldehyde 3-phosphate from glycerone phosphate
Step 1 of 1: triose-phosphate isomerase (EC 5.3.1.1). Genes: tpiA (D9V81_01070, A0A4D6YB96)
  D-glyceraldehyde 3-phosphate = dihydroxyacetone phosphate [RHEA:18585]

Sub-pathway: pyruvate from D-glyceraldehyde 3-phosphate
Step 2 of 5: phosphoglycerate kinase (EC 2.7.2.3). Genes: pgk (D9V81_01510, A0A4D6YDW5)
  (2R)-3-phosphoglycerate + ATP = (2R)-3-phospho-glyceroyl phosphate + ADP [RHEA:14801]
Step 3 of 5: phosphoglycerate mutase (2,3-diphosphoglycerate-dependent) (EC 5.4.2.11); phosphoglycerate mutase (2,3-diphosphoglycerate-independent) (EC 5.4.2.12). Genes: gpmA (D9V81_01060, A0A4D6YPK8)
  (2R)-2-phosphoglycerate = (2R)-3-phosphoglycerate [RHEA:15901]
Step 4 of 5: phosphopyruvate hydratase (EC 4.2.1.11). Genes: eno (D9V81_01435, A0A4D6YN20)
  (2R)-2-phosphoglycerate = phosphoenolpyruvate + H2O [RHEA:10164]
Step 5 of 5: pyruvate kinase (EC 2.7.1.40). Genes: pyk (D9V81_01115, A0A4D6YGK9)
  pyruvate + ATP = phosphoenolpyruvate + ADP + H(+) [RHEA:18157]

Pathway: glycolysis (carbohydrate degradation) in Buchnera aphidicola (Therioaphis trifolii).
